One subsystem of Gut microbiome atlas model msp_1149, a genome-scale metabolic model of unclassified Lachnospiraceae (metagenomic species pangenome msp_1149): 17 reactions.
The model file names no subsystems; reactions are grouped by the subsystem or pathway that their identifiers have in BiGG, VMH, KEGG or MetaCyc, so a group may be only a fragment of its pathway.

reaction | equation | compartment | EC | gene rule | PMID
UDPglucose 4-epimerase | UDP-glucose ⇌ UDP-galactose | cytosol | 5.1.3.2 | - | -
UDP-D-galactopyranose furanomutase | UDP-galactose ⇌ UDP-D-galacto-1,4-furanose | cytosol | 5.4.99.9 | - | -
UDPglucose:alpha-D-galactose-1-phosphate uridylyltransferase | UDP-glucose + D-Galactose 1-phosphate ⇌ UDP-galactose + Glucose-1-phosphate | cytosol | 2.7.7.12 | - | -
Galactosylglycerol galactohydrolase | H2O + Galactosylglycerol → Glycerol + Galactose | cytosol | 3.2.1.22 | - | -
ATP:D-galactose 1-phosphotransferase | ATP + Galactose → ADP + D-Galactose 1-phosphate | cytosol | 2.7.1.6 | - | -
1-alpha-D-Galactosyl-myo-inositol galactohydrolase | H2O + Galactinol → Galactose + L-Inositol | cytosol | 3.2.1.22 | - | -
Epimelibiose galactohydrolase | H2O + Epimelibiose → Galactose + D-Mannose | cytosol | 3.2.1.22 | - | -
Melibiitol galactohydrolase | H2O + Melibiitol → Galactose + Sorbitol | cytosol | 3.2.1.22 | - | -
D-Galactose 6-phosphate ketol-isomerase | 6-Phospho-D-galactose ⇌ D-Tagatose 6-phosphate | cytosol | 5.3.1.26 | - | -
ATP:D-tagatose-6-phosphate 1-phosphotransferase | ATP + D-Tagatose 6-phosphate → ADP + D-Tagatose 1,6-biphosphate | cytosol | 2.7.1.11, 2.7.1.144, 2.7.1.145, 2.7.1.56 | - | -
a-galactosidase (stachyose) | H2O + Stachyose → Galactose + Melitose | cytosol | 3.2.1.22 | - | -
Raffinose galactohydrolase | H2O + Melitose → Sucrose + Galactose | cytosol | 3.2.1.22 | - | -
alpha-D-Glucoside glucohydrolase | H2O + Sucrose → D-Glucose + D-Fructose | cytosol | 3.2.1.20, 3.2.1.26, 3.2.1.48 | - | -
Raffinose fructohydrolase | H2O + Melitose → D-Fructose + Melibiose | cytosol | 3.2.1.26 | - | -
alpha-D-Glucoside glucohydrolase | H2O + Melibiose → D-Glucose + Galactose | cytosol | 3.2.1.20, 3.2.1.22 | - | -
Stachyose fructohydrolase | H2O + Stachyose → D-Fructose + Manninotriose | cytosol | 3.2.1.26 | - | -
rxn03838 | H2O + Manninotriose → Galactose + Melibiose | cytosol | 3.2.1.22 | - | -

Subsystem: Galactose metabolism